MapMan bin: Chromatin organisation > post-translational histone modification > histone arginine methylation > TDRD3-TOP3B methyl-arginine reader complex
Species: Lolium perenne
Database: MapMan bin assignment (PLAZA 5.0)
Identifier: 12.3.4.3
Parent bin: Chromatin organisation > post-translational histone modification > histone arginine methylation
Child terms with annotated genes: Chromatin organisation > post-translational histone modification > histone arginine methylation > TDRD3-TOP3B methyl-arginine reader complex > reader component TDRD3 (1); Chromatin organisation > post-translational histone modification > histone arginine methylation > TDRD3-TOP3B methyl-arginine reader complex > topoisomerase component TOP3b (1)

Chromatin organisation > post-translational histone modification > histone arginine methylation > TDRD3-TOP3B methyl-arginine reader complex > reader component TDRD3 (1):
- V3.Lp_chr3_0G1590

Chromatin organisation > post-translational histone modification > histone arginine methylation > TDRD3-TOP3B methyl-arginine reader complex > topoisomerase component TOP3b (1):
- V3.Lp_chr5_0G15852
